A KEGG organism pathway
Organism: Candida tropicalis (Eukaryotes > Fungi > Ascomycetes > Pichiomycetes)
Genes are placed on KEGG's reference pathway by orthology. The organism may not use every step.

Reactions
* O-1-Alk-1-enyl-2-acyl-sn-glycero-3-phosphoethanolamine => 1-(1-Alkenyl)-sn-glycero-3-phosphoethanolamine. O-1-Alk-1-enyl-2-acyl-sn-glycero-3-phosphoethanolamine + H2O <=> 1-(1-Alkenyl)-sn-glycero-3-phosphoethanolamine + Carboxylate (R07379, EC 3.1.1.4). Catalysed by TAG lipase / steryl ester hydrolase / phospholipase A2 / LPA acyltransferase: CTRG_06185.
* O-1-Alk-1-enyl-2-acyl-sn-glycero-3-phosphoethanolamine <=> 1-Alkenyl-2-acylglycerol. O-1-Alk-1-enyl-2-acyl-sn-glycero-3-phosphoethanolamine + CMP <=> 1-Alkenyl-2-acylglycerol + CDP-ethanolamine (R07384, EC 2.7.8.1). Catalysed by ethanolaminephosphotransferase: CTRG_05003.
* O-1-Alk-1-enyl-2-acyl-sn-glycero-3-phosphoethanolamine => 2-Acyl-1-(1-alkenyl)-sn-glycero-3-phosphate. O-1-Alk-1-enyl-2-acyl-sn-glycero-3-phosphoethanolamine + H2O <=> 2-Acyl-1-(1-alkenyl)-sn-glycero-3-phosphate + Ethanolamine (R07385, EC 3.1.4.4). Catalysed by phospholipase D1/2: CTRG_03487.
* 2-Acetyl-1-alkyl-sn-glycero-3-phosphocholine => 1-Organyl-2-lyso-sn-glycero-3-phosphocholine. 2-Acetyl-1-alkyl-sn-glycero-3-phosphocholine + H2O <=> 1-Organyl-2-lyso-sn-glycero-3-phosphocholine + Acetate (R04452, EC 3.1.1.47). Catalysed by platelet-activating factor acetylhydrolase IB subunit alpha: CTRG_06191.
* 1-Organyl-2-lyso-sn-glycero-3-phosphocholine => 2-Acetyl-1-alkyl-sn-glycero-3-phosphocholine. Acetyl-CoA + 1-Organyl-2-lyso-sn-glycero-3-phosphocholine <=> CoA + 2-Acetyl-1-alkyl-sn-glycero-3-phosphocholine (R03437, EC 2.3.1.67). Catalysed by lysophospholipid acyltransferase: CTRG_01687.
* 1-Radyl-2-acyl-sn-glycero-3-phosphocholine => 1-Organyl-2-lyso-sn-glycero-3-phosphocholine. 1-Radyl-2-acyl-sn-glycero-3-phosphocholine + H2O <=> 1-Organyl-2-lyso-sn-glycero-3-phosphocholine + Carboxylate (R07387, EC 3.1.1.4). Catalysed by TAG lipase / steryl ester hydrolase / phospholipase A2 / LPA acyltransferase: CTRG_06185.
* 1-Alkyl-2-acylglycerol => 1-Alkyl-2-acylglycerophosphoethanolamine. CDP-ethanolamine + 1-Alkyl-2-acylglycerol <=> CMP + 1-Alkyl-2-acylglycerophosphoethanolamine (R06364, EC 2.7.8.1). Catalysed by ethanolaminephosphotransferase: CTRG_05003.
* O-Alkylglycerone phosphate => 1-Alkyl-sn-glycero-3-phosphate. 1-Alkyl-sn-glycero-3-phosphate + NADP+ <=> O-Alkylglycerone phosphate + NADPH + H+ (R04360, EC 1.1.1.101). Catalysed by 1-acylglycerone phosphate reductase: CTRG_04029, CTRG_02102, CTRG_02319, CTRG_02736.

The pathway described above: Ether lipid metabolism - Candida tropicalis
KEGG pathway ctp00565
Class: Metabolism > Lipid metabolism
